Monoterpenoid biosynthesis - Ziziphus jujuba (Chinese jujube)
KEGG pathway zju00902
Organism: Ziziphus jujuba (Chinese jujube) (Eukaryotes > Plants > Eudicots > Buckthorn family)
Projected from a reference pathway through KEGG orthologs, so not all of it need apply to this organism.
Class: Metabolism > Metabolism of terpenoids and polyketides

## Reactions
- (6E)-8-Hydroxygeraniol => (6E)-8-Oxogeranial. (6E)-8-Hydroxygeraniol + 2 NADP+ <=> (6E)-8-Oxogeranial + 2 NADPH + 2 H+ (R08499, EC 1.1.1.324). Catalysed by 8-hydroxygeraniol dehydrogenase: 107425062, 107425065, 107425070, 107425101, 107425106, 107425124, 112492598, 112492600, 125418176.
- (-)-Menthone => (+)-Neomenthol. (+)-Neomenthol + NADP+ <=> (-)-Menthone + NADPH + H+ (R02548, EC 1.1.1.208). Catalysed by (+)-neomenthol dehydrogenase: 107405162, 107410365, 107421788, 107422025, 107423543, 107423577, 107434733, 107434739, 112489296, 132803234.
